# Fructose and mannose metabolism - Actinoplanes ianthinogenes
KEGG pathway aih00051
Organism: Actinoplanes ianthinogenes (Prokaryotes > Bacteria > Actinomycetota > Actinoplanes)
Genes are placed on KEGG's reference pathway by orthology. The organism may not use every step.
Class: Metabolism > Carbohydrate metabolism

[GDP-Man biosynthesis, Fru-6P => GDP-Man (module M01000, complete in this genome)]
Step 1: D-Fructose 6-phosphate <=> D-Mannose 6-phosphate. D-Mannose 6-phosphate <=> D-Fructose 6-phosphate (R00772, EC 5.3.1.8). Catalysed by mannose-6-phosphate isomerase: Aiant_52380; glucose/mannose-6-phosphate isomerase: Aiant_52360.
Step 2: D-Mannose 6-phosphate <=> D-Mannose 1-phosphate (R01818, EC 5.4.2.8). Catalysed by phosphomannomutase: Aiant_35950, manB (Aiant_52340).
Step 3: D-Mannose 1-phosphate => GDP-mannose. GTP + D-Mannose 1-phosphate <=> Diphosphate + GDP-mannose (R00885, EC 2.7.7.13). Catalysed by mannose-1-phosphate guanylyltransferase: Aiant_52170.

[Further reactions]
* D-Fructose => D-Fructose 6-phosphate. ATP + D-Fructose <=> ADP + D-Fructose 6-phosphate (R00760, EC 2.7.1.4). Catalysed by fructokinase: scrK (Aiant_62500), Aiant_82230, Aiant_83740.
* D-Fructose 6-phosphate => D-Fructose 1,6-bisphosphate. ATP + D-Fructose 6-phosphate <=> ADP + D-Fructose 1,6-bisphosphate (R00756, EC 2.7.1.11). Catalysed by ATP-dependent phosphofructokinase / diphosphate-dependent phosphofructokinase: pfkA1 (Aiant_59460).
* D-Fructose 1,6-bisphosphate => D-Fructose 6-phosphate. D-Fructose 1,6-bisphosphate + H2O <=> D-Fructose 6-phosphate + Orthophosphate (R00762, EC 3.1.3.11). Catalysed by fructose-1,6-bisphosphatase II: glpX (Aiant_35560).
* D-Fructose 6-phosphate <=> D-Fructose 1,6-bisphosphate. Diphosphate + D-Fructose 6-phosphate <=> Orthophosphate + D-Fructose 1,6-bisphosphate (R00764, EC 2.7.1.90). Catalysed by ATP-dependent phosphofructokinase / diphosphate-dependent phosphofructokinase: pfkA1.
* D-Fructose 1,6-bisphosphate <=> D-Glyceraldehyde 3-phosphate. D-Fructose 1,6-bisphosphate <=> Glycerone phosphate + D-Glyceraldehyde 3-phosphate (R01068, EC 4.1.2.13). Catalysed by fructose-bisphosphate aldolase, class II: fba (Aiant_43940), Aiant_83470.
* D-Glyceraldehyde 3-phosphate <=> Glycerone phosphate (R01015, EC 5.3.1.1). Catalysed by triosephosphate isomerase (TIM): tpiA (Aiant_61970).
* D-Fructose 1-phosphate <=> Glycerone phosphate + D-Glyceraldehyde (R02568, EC 4.1.2.13). Catalysed by fructose-bisphosphate aldolase, class II: fba, Aiant_83470.
* D-Fructose 1-phosphate => D-Fructose 1,6-bisphosphate. ATP + D-Fructose 1-phosphate <=> ADP + D-Fructose 1,6-bisphosphate (R13203, EC 2.7.1.56). Catalysed by 1-phosphofructokinase: Aiant_20360, fruK (Aiant_57570).
* 1,4-beta-D-Mannan => D-Mannose. 1,4-beta-D-Mannan + (n-1) H2O <=> n D-Mannose (R01332, EC 3.2.1.78). Catalysed by mannan endo-1,4-beta-mannosidase: Aiant_84190, Aiant_89380.
* L-Rhamnose <=> L-Rhamnulose (R02437, EC 5.3.1.14). Catalysed by L-rhamnose isomerase / sugar isomerase: Aiant_70360.
* L-Rhamnulose => L-Rhamnulose 1-phosphate. ATP + L-Rhamnulose <=> ADP + L-Rhamnulose 1-phosphate (R03014, EC 2.7.1.5). Catalysed by rhamnulokinase: Aiant_68350.
* D-Sorbitol <=> D-Fructose. D-Sorbitol + NAD+ <=> D-Fructose + NADH + H+ (R00875, EC 1.1.1.14). Catalysed by L-iditol 2-dehydrogenase: Aiant_20320.
* alpha-D-Glucose <=> D-Fructose (R00878, EC 5.3.1.5). Catalysed by xylose isomerase: xylA (Aiant_54540).
* D-Sorbitol => alpha-D-Glucose. D-Sorbitol + Oxygen <=> alpha-D-Glucose + Hydrogen peroxide (R11620, EC 1.1.3.41). Catalysed by alditol oxidase: xyoA (Aiant_54240).
* L-Fucose => L-Fucono-1,5-lactone. L-Fucose + NAD+ <=> L-Fucono-1,5-lactone + NADH + H+ (R08926, EC 1.1.1.122). Catalysed by D-threo-aldose 1-dehydrogenase: Aiant_89220.
* L-Fucono-1,5-lactone => L-Fuconate. L-Fucono-1,5-lactone + H2O <=> L-Fuconate (R10689, EC 3.1.1.120). Catalysed by L-fucono-1,5-lactonase: Aiant_89230.
* L-Fuconate => 2-Dehydro-3-deoxy-L-fuconate. L-Fuconate <=> 2-Dehydro-3-deoxy-L-fuconate + H2O (R03688, EC 4.2.1.68). Catalysed by L-fuconate dehydratase: Aiant_89250.
* D-Mannitol 1-phosphate <=> Mannitol. D-Mannitol 1-phosphate + H2O <=> Mannitol + Orthophosphate (R02167, EC 3.1.3.22). Catalysed by mannitol-1-/sugar-/sorbitol-6-phosphatase: Aiant_64490.
* Mannitol => D-Mannitol 1-phosphate. Protein N(pi)-phospho-L-histidine + Mannitol <=> Protein histidine + D-Mannitol 1-phosphate (R02704, EC 2.7.1.197). Catalysed by mannitol PTS system EIIA component: Aiant_20330; mannitol PTS system EIICBA or EIICB component: Aiant_20350.

[Compounds on the reference map, across all species]
D-Fructose 6-phosphate; D-Fructose; GDP-mannose; Glycerone phosphate; D-Glyceraldehyde 3-phosphate; D-Mannose; (S)-Lactate; L-Sorbose; alpha-D-Glucose; D-Mannose 6-phosphate; GDP-L-fucose; D-Fructose 1,6-bisphosphate; Mannitol; (S)-Lactaldehyde; Mannan; L-Rhamnose; D-Glyceraldehyde; D-Mannose 1-phosphate; D-Mannitol 1-phosphate; beta-D-Fructose 2,6-bisphosphate; D-Sorbitol; L-Rhamnulose; GDP-D-mannuronate; L-Fucose; D-Fructose 1-phosphate; Sorbitol 6-phosphate; L-Fuculose 1-phosphate; L-Rhamnulose 1-phosphate; GDP-4-dehydro-6-deoxy-D-mannose; Fructan; D-Allose; L-Fuconate; L-Fuculose; (Alginate)n; L-Rhamnonate; L-Rhamnofuranose; 1,4-beta-D-Mannan; Sorbose 1-phosphate; D-Allose 6-phosphate; GDP-6-deoxy-D-talose; L-Fucose 1-phosphate; L-Rhamnono-1,4-lactone; GDP-6-deoxy-D-mannose; beta-D-Fructose 2-phosphate; 2-Dehydro-3-deoxy-L-fuconate; 2-Dehydro-3-deoxy-L-rhamnonate; (beta-D-Mannuronate)n; Oligouronide with 4-deoxy-alpha-L-erythro-hex-4-enopyranuronosyl group; ADP-mannose; 2-(alpha-D-Mannosyl)-3-phosphoglycerate; 2-O-(alpha-D-Mannosyl)-D-glycerate; L-Fucono-1,5-lactone; D-Allulose 6-phosphate; 2,4-Diketo-3-deoxy-L-fuconate; beta-L-Fucopyranose

[Modules complete in this genome]
* GDP-Man biosynthesis, Fru-6P => GDP-Man (M01000)

[Related pathways]
* Glycolysis / Gluconeogenesis; Galactose metabolism; Ascorbate and aldarate metabolism; Amino sugar and nucleotide sugar metabolism; Pyruvate metabolism
